Vesicle trafficking > post-Golgi trafficking > target membrane fusion > membrane fusion complexes > Qc-type SNARE components
Citrus clementina, MapMan bin assignment (PLAZA 5.0)

Identifier: 22.3.5.1.4
Parent bin: Vesicle trafficking > post-Golgi trafficking > target membrane fusion > membrane fusion complexes
Child terms with annotated genes: Vesicle trafficking > post-Golgi trafficking > target membrane fusion > membrane fusion complexes > Qc-type SNARE components > SYP5-group component (1); Vesicle trafficking > post-Golgi trafficking > target membrane fusion > membrane fusion complexes > Qc-type SNARE components > SYP6-group component (1); Vesicle trafficking > post-Golgi trafficking > target membrane fusion > membrane fusion complexes > Qc-type SNARE components > SYP7-group component (3); Vesicle trafficking > post-Golgi trafficking > target membrane fusion > membrane fusion complexes > Qc-type SNARE components > Bs14-group component (2); Vesicle trafficking > post-Golgi trafficking > target membrane fusion > membrane fusion complexes > Qc-type SNARE components > SFT12-group component (1)

Vesicle trafficking > post-Golgi trafficking > target membrane fusion > membrane fusion complexes > Qc-type SNARE components > SYP5-group component (1):
- LOC18054948 (syntaxin-51)

Vesicle trafficking > post-Golgi trafficking > target membrane fusion > membrane fusion complexes > Qc-type SNARE components > SYP6-group component (1):
- LOC18054606 (syntaxin-61)

Vesicle trafficking > post-Golgi trafficking > target membrane fusion > membrane fusion complexes > Qc-type SNARE components > SYP7-group component (3):
LOC18039292, LOC18047323, LOC18034974

Vesicle trafficking > post-Golgi trafficking > target membrane fusion > membrane fusion complexes > Qc-type SNARE components > Bs14-group component (2):
LOC18032979, LOC18046801

Vesicle trafficking > post-Golgi trafficking > target membrane fusion > membrane fusion complexes > Qc-type SNARE components > SFT12-group component (1):
- LOC18042903 (bet1-like protein At4g14600)
